Organism: Arabidopsis thaliana
Source: MapMan bin assignment (MapMan store resource 532)

Genes assigned to this bin (1):
- AT1G17160 (pfkB-like carbohydrate kinase family protein)

MapMan bin: Carbohydrate metabolism > ribose metabolism > ribokinase
Identifier: 3.8.1
Parent bin: Carbohydrate metabolism > ribose metabolism
